Vitamins and Cofactor Biosynthesis in Streptomyces canus DSM 40275
Subsystem of EMBL GEMs Streptomyces canus DSM 40275, a genome-scale metabolic model of Streptomyces canus DSM 40275. It holds 10 reactions and 9 genes.
The model file names no subsystems; reactions are grouped by the subsystem or pathway that their identifiers have in BiGG, VMH, KEGG or MetaCyc, so a group may be only a fragment of its pathway.

reaction | equation | compartment | EC | gene rule | PMID
Acyl Carrier Protein Synthase | CoA + H2O => 2 H+ + Pantetheine 4'-phosphate + Adenosine 3',5'-bisphosphate | cytosol | 3.6.1.- | WP_062049415.1 | -
Futalosine synthase | Chorismate + H+ + IMP + Phosphoenolpyruvate => CO2 + 2 Phosphate + Pyruvate + Futalosine | cytosol | - | WP_062041929.1 | -
Futalosine hydrolase | H2O + Futalosine => Hypoxanthine + De-hypoxanthine futalosine | cytosol | 3.2.2.26 | WP_062044663.1 | -
Dehypoxanthinylfutalosine cyclase | 2 S-Adenosyl-L-methionine + 2 Flavodoxin reduced + De-hypoxanthine futalosine => 2 5'-Deoxyadenosine + 2 Flavodoxin semi oxidized + 2 L-Methionine + Cyclic de-hypoxanthine futalosine | cytosol | - | WP_057608017.1 or WP_062041979.1 | -
1,4-dihydroxy-6-naphthoate synthase | Cyclic de-hypoxanthine futalosine => 1,4-Dihydroxy-2-naphthoate + D-Glyceraldehyde | cytosol | - | WP_062044666.1 | -
Hydroxymethylpyrimidine kinase (CTP) | 4-Amino-5-hydroxymethyl-2-methylpyrimidine + CTP => 4-Amino-2-methyl-5-phosphomethylpyrimidine + CDP + H+ | cytosol | - | WP_062045799.1 | -
Hydroxymethylpyrimidine kinase (UTP) | 4-Amino-5-hydroxymethyl-2-methylpyrimidine + UTP => 4-Amino-2-methyl-5-phosphomethylpyrimidine + H+ + UDP | cytosol | - | WP_062045799.1 | -
Hydroxymethylpyrimidine kinase (GTP) | 4-Amino-5-hydroxymethyl-2-methylpyrimidine + GTP => 4-Amino-2-methyl-5-phosphomethylpyrimidine + GDP + H+ | cytosol | - | WP_062045799.1 | -
Phosphopantothenate-cysteine ligase | D-4'-Phosphopantothenate + CTP + L-Cysteine => N-((R)-4-Phosphopantothenoyl)-L-cysteine + CDP + H+ + Phosphate | cytosol | 6.3.2.5 | WP_062045022.1 | -
Protoporphyrinogen oxidase (anaerobic, menaquinone) | 3 Menaquinone 8 + Protoporphyrinogen IX => 3 Menaquinol 8 + Protoporphyrin | cytosol | - | WP_062039095.1 | -